UDP-alpha-D-xylose biosynthesis in Ulvibacterium marinum

Class: Nucleotide-sugar biosynthesis. Proteins placed by automatic annotation (unreviewed entries).

Other members. Genes: D7Z94_02660 (A0A3B0CCI8)
